Organism: Gossypium raimondii
Source: PlantRegMap (part 1 of 2)
Method: promoter scan with the factor's binding motif, no further support

Genes with the motif in their promoter (2025):
Gorai.001G261800, Gorai.009G177900, Gorai.011G173400, Gorai.012G155500, Gorai.009G246100, Gorai.006G110800, Gorai.005G001900, Gorai.009G032100, Gorai.005G264800, Gorai.009G028600, Gorai.003G019500, Gorai.009G022200, Gorai.011G053300, Gorai.010G100800, Gorai.009G091300, Gorai.002G244200, Gorai.006G183800, Gorai.010G076700, Gorai.011G278500, Gorai.004G218300, Gorai.004G096700, Gorai.002G195100, Gorai.009G086500, Gorai.004G219300, Gorai.009G002200,
Gorai.007G164300, Gorai.012G138400, Gorai.007G088300, Gorai.011G141700, Gorai.009G224400, Gorai.007G329200, Gorai.002G132400, Gorai.003G111100, Gorai.005G058800, Gorai.010G088100, Gorai.004G154600, Gorai.001G130600, Gorai.011G187500, Gorai.010G031300, Gorai.004G180000, Gorai.009G433100, Gorai.004G108700, Gorai.008G270500, Gorai.005G034500, Gorai.013G226300, Gorai.011G239900, Gorai.009G335900, Gorai.013G024100, Gorai.011G113500, Gorai.007G107400,
Gorai.012G113300, Gorai.010G073300, Gorai.009G398400, Gorai.004G278400, Gorai.004G110600, Gorai.012G102600, Gorai.013G087100, Gorai.001G109000, Gorai.005G175900, Gorai.009G094000, Gorai.001G022900, Gorai.008G033700, Gorai.009G261700, Gorai.002G020800, Gorai.012G138200, Gorai.003G043500, Gorai.005G130600, Gorai.001G078200, Gorai.010G252600, Gorai.007G306400, Gorai.009G204000, Gorai.012G071700, Gorai.010G053400, Gorai.012G094800, Gorai.002G153500,
Gorai.002G057500, Gorai.010G147400, Gorai.007G364300, Gorai.006G103800, Gorai.011G021700, Gorai.009G280400, Gorai.003G145700, Gorai.013G117700, Gorai.006G163700, Gorai.006G081000, Gorai.004G170000, Gorai.009G198300, Gorai.009G111900, Gorai.006G054000, Gorai.009G108600, Gorai.007G243600, Gorai.013G232900, Gorai.009G280300, Gorai.013G223400, Gorai.011G095600, Gorai.008G109300, Gorai.007G284600, Gorai.009G147500, Gorai.004G209300, Gorai.003G004800,
Gorai.009G047100, Gorai.013G265400, Gorai.009G002700, Gorai.011G205400, Gorai.007G033900, Gorai.010G182500, Gorai.009G235200, Gorai.007G124700, Gorai.004G172400, Gorai.012G132100, Gorai.005G092300, Gorai.009G117900, Gorai.011G201700, Gorai.013G076400, Gorai.010G185900, Gorai.009G057100, Gorai.003G094000, Gorai.011G042000, Gorai.009G161800, Gorai.008G007400, Gorai.005G102300, Gorai.007G103400, Gorai.002G204300, Gorai.004G113500, Gorai.001G120600,
Gorai.002G151500, Gorai.001G260400, Gorai.009G147200, Gorai.007G136300, Gorai.008G087100, Gorai.002G045600, Gorai.012G161300, Gorai.003G093100, Gorai.013G002600, Gorai.009G434500, Gorai.009G079400, Gorai.N028200, Gorai.006G091500, Gorai.009G083700, Gorai.009G065900, Gorai.004G254500, Gorai.013G078200, Gorai.009G199800, Gorai.005G225000, Gorai.007G086700, Gorai.006G049900, Gorai.004G149000, Gorai.005G020500, Gorai.011G032500, Gorai.001G121000,
Gorai.013G269400, Gorai.011G287100, Gorai.006G065800, Gorai.007G111800, Gorai.010G094200, Gorai.003G044300, Gorai.006G035600, Gorai.004G199500, Gorai.009G406600, Gorai.007G147600, Gorai.004G027300, Gorai.005G132200, Gorai.011G287000, Gorai.005G258100, Gorai.011G238300, Gorai.004G083000, Gorai.013G053200, Gorai.011G116600, Gorai.007G202900, Gorai.009G131500, Gorai.011G133800, Gorai.013G076700, Gorai.009G216000, Gorai.009G418800, Gorai.007G125900,
Gorai.005G069900, Gorai.008G004400, Gorai.011G149500, Gorai.004G087600, Gorai.001G011400, Gorai.006G105200, Gorai.007G056900, Gorai.005G036800, Gorai.008G053700, Gorai.009G167500, Gorai.003G058500, Gorai.009G395300, Gorai.012G029100, Gorai.004G076900, Gorai.005G229500, Gorai.006G247800, Gorai.007G216300, Gorai.009G248300, Gorai.002G103800, Gorai.002G081800, Gorai.006G087500, Gorai.012G003500, Gorai.008G098600, Gorai.011G171000, Gorai.004G119600,
Gorai.008G248200, Gorai.010G091700, Gorai.009G127900, Gorai.001G258700, Gorai.007G097600, Gorai.007G346100, Gorai.011G225800, Gorai.010G111500, Gorai.012G037900, Gorai.001G082500, Gorai.001G174700, Gorai.012G023400, Gorai.007G364100, Gorai.004G140100, Gorai.001G185500, Gorai.007G148500, Gorai.003G061200, Gorai.008G151200, Gorai.012G164500, Gorai.005G035200, Gorai.002G181600, Gorai.007G091400, Gorai.002G202400, Gorai.003G158800, Gorai.009G157000,
Gorai.009G021100, Gorai.013G180900, Gorai.006G010500, Gorai.001G072200, Gorai.008G068000, Gorai.011G016600, Gorai.007G313800, Gorai.002G080300, Gorai.001G169400, Gorai.002G074000, Gorai.010G000700, Gorai.N020000, Gorai.007G205400, Gorai.004G245400, Gorai.001G225500, Gorai.009G341900, Gorai.009G230700, Gorai.007G243300, Gorai.010G127300, Gorai.013G241400, Gorai.005G251300, Gorai.007G293500, Gorai.009G090900, Gorai.004G035500, Gorai.003G058000,
Gorai.008G079100, Gorai.006G056400, Gorai.011G161100, Gorai.011G028200, Gorai.004G204600, Gorai.006G135600, Gorai.013G195600, Gorai.002G093800, Gorai.011G095700, Gorai.004G168800, Gorai.011G145600, Gorai.002G186300, Gorai.006G041000, Gorai.006G116600, Gorai.010G168400, Gorai.009G020000, Gorai.004G199000, Gorai.006G185300, Gorai.008G230300, Gorai.006G274500, Gorai.004G223900, Gorai.010G051100, Gorai.009G112600, Gorai.001G171700, Gorai.008G216500,
Gorai.005G098200, Gorai.007G157900, Gorai.003G075800, Gorai.011G220700, Gorai.008G104600, Gorai.004G178500, Gorai.002G143400, Gorai.011G253100, Gorai.004G219200, Gorai.008G191600, Gorai.008G107900, Gorai.009G045400, Gorai.009G183200, Gorai.003G006500, Gorai.011G245400, Gorai.009G046900, Gorai.001G023700, Gorai.004G099500, Gorai.008G160000, Gorai.008G003800, Gorai.009G155600, Gorai.007G059700, Gorai.008G224200, Gorai.002G057600, Gorai.009G225600,
Gorai.003G151600, Gorai.005G007000, Gorai.009G170700, Gorai.006G031800, Gorai.011G132900, Gorai.007G194400, Gorai.009G155500, Gorai.008G205900, Gorai.007G112100, Gorai.005G094600, Gorai.009G013100, Gorai.008G178700, Gorai.009G406400, Gorai.011G207400, Gorai.010G093400, Gorai.012G166900, Gorai.011G222600, Gorai.008G046800, Gorai.013G161300, Gorai.011G146800, Gorai.007G031600, Gorai.013G144000, Gorai.011G119300, Gorai.007G306800, Gorai.010G203700,
Gorai.002G174200, Gorai.011G139400, Gorai.008G252100, Gorai.007G118300, Gorai.001G010000, Gorai.011G187100, Gorai.007G058900, Gorai.007G125300, Gorai.009G074000, Gorai.006G070000, Gorai.010G072000, Gorai.010G233600, Gorai.010G116300, Gorai.009G450600, Gorai.013G084600, Gorai.013G118900, Gorai.007G180600, Gorai.009G004400, Gorai.009G065800, Gorai.003G071800, Gorai.011G076500, Gorai.006G102200, Gorai.008G166600, Gorai.009G411100, Gorai.007G359300,
Gorai.008G037200, Gorai.007G289100, Gorai.003G017300, Gorai.006G212600, Gorai.010G201900, Gorai.011G119900, Gorai.013G179200, Gorai.008G135000, Gorai.004G207200, Gorai.001G167300, Gorai.009G204600, Gorai.011G124100, Gorai.001G170700, Gorai.013G107300, Gorai.009G263700, Gorai.013G042300, Gorai.005G178300, Gorai.001G139500, Gorai.011G111100, Gorai.010G103100, Gorai.013G107000, Gorai.003G128400, Gorai.009G207900, Gorai.006G239000, Gorai.011G093600,
Gorai.007G240600, Gorai.009G037800, Gorai.012G033800, Gorai.004G024600, Gorai.002G163100, Gorai.001G024100, Gorai.002G152300, Gorai.007G297200, Gorai.005G246200, Gorai.008G177600, Gorai.012G107500, Gorai.011G270700, Gorai.006G084400, Gorai.013G229800, Gorai.010G045700, Gorai.008G293200, Gorai.008G214500, Gorai.005G260100, Gorai.004G076300, Gorai.002G101500, Gorai.006G153300, Gorai.002G120400, Gorai.010G090800, Gorai.009G047200, Gorai.010G111000,
Gorai.009G123900, Gorai.005G191700, Gorai.008G277500, Gorai.013G244600, Gorai.009G238500, Gorai.007G132700, Gorai.005G017500, Gorai.012G004000, Gorai.008G006400, Gorai.005G105900, Gorai.009G024500, Gorai.004G239200, Gorai.007G377800, Gorai.007G151200, Gorai.009G067600, Gorai.002G214100, Gorai.002G242600, Gorai.002G170200, Gorai.007G352400, Gorai.013G098800, Gorai.009G214100, Gorai.001G049600, Gorai.012G014600, Gorai.013G172300, Gorai.013G062600,
Gorai.003G038300, Gorai.011G101600, Gorai.009G041400, Gorai.004G083100, Gorai.001G243400, Gorai.008G148200, Gorai.007G131500, Gorai.008G128900, Gorai.004G092700, Gorai.008G007200, Gorai.006G250600, Gorai.005G255000, Gorai.009G409500, Gorai.011G185400, Gorai.004G057800, Gorai.009G108700, Gorai.003G032100, Gorai.005G046100, Gorai.005G122600, Gorai.013G270200, Gorai.010G077200, Gorai.006G126600, Gorai.013G167100, Gorai.002G267900, Gorai.007G163700,
Gorai.008G176800, Gorai.009G020400, Gorai.001G276600, Gorai.005G102400, Gorai.005G245600, Gorai.007G013500, Gorai.003G109600, Gorai.009G286500, Gorai.005G113400, Gorai.007G203400, Gorai.004G084400, Gorai.007G095400, Gorai.008G265400, Gorai.004G053500, Gorai.002G171100, Gorai.013G045000, Gorai.004G107900, Gorai.009G172300, Gorai.007G163400, Gorai.003G074700, Gorai.002G172200, Gorai.001G150000, Gorai.003G146400, Gorai.007G023100, Gorai.013G051000,
Gorai.009G075100, Gorai.003G011700, Gorai.011G081000, Gorai.006G167900, Gorai.001G170000, Gorai.006G039600, Gorai.009G405900, Gorai.007G227500, Gorai.005G002000, Gorai.005G130100, Gorai.013G053500, Gorai.008G271300, Gorai.011G092700, Gorai.005G049500, Gorai.007G032200, Gorai.013G195400, Gorai.011G288600, Gorai.003G087700, Gorai.005G108400, Gorai.013G074800, Gorai.013G120100, Gorai.001G010800, Gorai.009G348600, Gorai.008G253800, Gorai.002G187700,
Gorai.006G067400, Gorai.011G113600, Gorai.001G166100, Gorai.003G113400, Gorai.013G079900, Gorai.003G031300, Gorai.004G022900, Gorai.009G298100, Gorai.010G238100, Gorai.004G246700, Gorai.011G168000, Gorai.012G155000, Gorai.005G236500, Gorai.005G192900, Gorai.007G335200, Gorai.005G264600, Gorai.007G113000, Gorai.010G092500, Gorai.008G115600, Gorai.010G164000, Gorai.009G352700, Gorai.002G018000, Gorai.009G288200, Gorai.002G101100, Gorai.007G091800,
Gorai.010G222900, Gorai.004G007300, Gorai.008G119300, Gorai.013G196000, Gorai.004G205500, Gorai.006G156900, Gorai.001G147200, Gorai.010G086200, Gorai.008G238800, Gorai.002G218400, Gorai.006G167000, Gorai.009G093700, Gorai.011G033400, Gorai.013G264200, Gorai.003G143900, Gorai.003G076900, Gorai.005G019300, Gorai.007G151700, Gorai.001G164200, Gorai.009G229900, Gorai.009G258000, Gorai.007G181800, Gorai.007G114500, Gorai.005G084600, Gorai.001G170100,
Gorai.011G071400, Gorai.007G046000, Gorai.001G130500, Gorai.013G031600, Gorai.006G104200, Gorai.007G082000, Gorai.002G177000, Gorai.009G193400, Gorai.010G181500, Gorai.004G148600, Gorai.001G270800, Gorai.003G098300, Gorai.004G290800, Gorai.005G166600, Gorai.007G267200, Gorai.008G029800, Gorai.004G198900, Gorai.007G305800, Gorai.004G090500, Gorai.008G151100, Gorai.011G001000, Gorai.009G037900, Gorai.013G027100, Gorai.008G102200, Gorai.010G077100,
Gorai.012G028500, Gorai.012G068400, Gorai.008G228900, Gorai.007G012600, Gorai.008G252200, Gorai.007G088400, Gorai.012G065300, Gorai.007G364700, Gorai.004G088800, Gorai.009G119200, Gorai.009G064000, Gorai.002G169800, Gorai.004G180400, Gorai.009G227600, Gorai.001G186500, Gorai.006G155800, Gorai.006G069300, Gorai.002G136200, Gorai.001G105300, Gorai.008G032600, Gorai.013G022700, Gorai.002G215300, Gorai.008G269800, Gorai.005G192600, Gorai.008G022200,
Gorai.004G017500, Gorai.008G198000, Gorai.011G150300, Gorai.009G125100, Gorai.013G253800, Gorai.011G195800, Gorai.002G031000, Gorai.011G230700, Gorai.009G150800, Gorai.002G083400, Gorai.001G089400, Gorai.001G169600, Gorai.001G221400, Gorai.009G028900, Gorai.008G083100, Gorai.007G166100, Gorai.009G183500, Gorai.006G036300, Gorai.011G141600, Gorai.012G167000, Gorai.005G111600, Gorai.001G167500, Gorai.007G170300, Gorai.003G116800, Gorai.002G155000,
Gorai.007G128800, Gorai.006G052600, Gorai.006G148100, Gorai.004G129500, Gorai.007G262200, Gorai.002G176500, Gorai.006G190800, Gorai.007G036800, Gorai.008G242700, Gorai.010G099500, Gorai.002G137400, Gorai.013G217300, Gorai.008G176300, Gorai.001G129600, Gorai.007G292800, Gorai.010G182400, Gorai.005G116500, Gorai.007G268800, Gorai.001G133900, Gorai.009G125400, Gorai.009G196300, Gorai.009G042700, Gorai.010G217700, Gorai.005G013300, Gorai.007G291300,
Gorai.007G324100, Gorai.004G061000, Gorai.001G028700, Gorai.008G266800, Gorai.008G214600, Gorai.010G160100, Gorai.006G158400, Gorai.013G245900, Gorai.012G092500, Gorai.009G326800, Gorai.013G154400, Gorai.010G036100, Gorai.001G274700, Gorai.001G166800, Gorai.004G169000, Gorai.005G053200, Gorai.012G092600, Gorai.004G106800, Gorai.011G065800, Gorai.004G160700, Gorai.001G273200, Gorai.002G007700, Gorai.001G045700, Gorai.009G054900, Gorai.005G159800,
Gorai.002G157000, Gorai.008G098200, Gorai.006G062700, Gorai.005G257800, Gorai.002G030300, Gorai.001G194800, Gorai.004G084500, Gorai.006G116000, Gorai.011G199500, Gorai.002G030200, Gorai.004G070400, Gorai.012G098500, Gorai.008G026200, Gorai.007G244500, Gorai.001G157100, Gorai.006G134000, Gorai.007G073300, Gorai.008G289400, Gorai.005G219000, Gorai.001G158700, Gorai.005G196700, Gorai.012G087500, Gorai.009G302400, Gorai.007G041600, Gorai.011G029600,
Gorai.004G087700, Gorai.002G240500, Gorai.006G102300, Gorai.007G146100, Gorai.011G133000, Gorai.013G033600, Gorai.001G148700, Gorai.005G100500, Gorai.006G147500, Gorai.004G115700, Gorai.013G065300, Gorai.005G258700, Gorai.003G049300, Gorai.009G425000, Gorai.008G200600, Gorai.006G057700, Gorai.002G187400, Gorai.010G101000, Gorai.006G217200, Gorai.007G146500, Gorai.005G045700, Gorai.005G178000, Gorai.005G159900, Gorai.007G078000, Gorai.010G135600,
Gorai.008G107800, Gorai.013G086200, Gorai.010G045200, Gorai.001G181400, Gorai.006G111900, Gorai.008G165400, Gorai.008G248700, Gorai.005G186600, Gorai.002G047500, Gorai.010G255900, Gorai.002G114500, Gorai.009G299600, Gorai.005G005700, Gorai.005G156900, Gorai.006G158300, Gorai.001G114300, Gorai.013G165800, Gorai.005G219300, Gorai.010G071700, Gorai.006G030700, Gorai.002G032700, Gorai.006G070500, Gorai.004G238300, Gorai.004G018100, Gorai.009G422900,
Gorai.002G238800, Gorai.009G184100, Gorai.007G084600, Gorai.009G132600, Gorai.011G091600, Gorai.006G182700, Gorai.008G019500, Gorai.004G113000, Gorai.013G083900, Gorai.007G068000, Gorai.006G253700, Gorai.011G138300, Gorai.007G091900, Gorai.006G250500, Gorai.005G049700, Gorai.006G111600, Gorai.009G143100, Gorai.008G132700, Gorai.002G226200, Gorai.005G158200, Gorai.012G136700, Gorai.009G124200, Gorai.007G054700, Gorai.010G076100, Gorai.009G060600,
Gorai.013G106500, Gorai.013G078800, Gorai.005G042800, Gorai.001G037200, Gorai.003G175200, Gorai.011G028300, Gorai.011G234300, Gorai.009G126400, Gorai.009G434600, Gorai.005G112100, Gorai.003G041100, Gorai.005G095400, Gorai.009G169300, Gorai.008G126600, Gorai.002G217500, Gorai.012G163600, Gorai.005G188100, Gorai.004G291500, Gorai.001G262500, Gorai.009G039800, Gorai.011G183700, Gorai.007G247200, Gorai.010G197900, Gorai.011G257100, Gorai.007G095300,
Gorai.008G050900, Gorai.007G174900, Gorai.008G111100, Gorai.006G008800, Gorai.006G009300, Gorai.004G061400, Gorai.007G029100, Gorai.001G073300, Gorai.001G169200, Gorai.007G160300, Gorai.001G075800, Gorai.012G156600, Gorai.011G042100, Gorai.008G000300, Gorai.006G185900, Gorai.001G225400, Gorai.001G253400, Gorai.002G087600, Gorai.009G292700, Gorai.002G195000, Gorai.013G223300, Gorai.001G005600, Gorai.008G085900, Gorai.009G016000, Gorai.003G038900,
Gorai.006G112500, Gorai.009G268300, Gorai.006G164400, Gorai.008G182300, Gorai.011G286700, Gorai.003G130500, Gorai.007G128300, Gorai.013G202900, Gorai.004G070200, Gorai.004G053300, Gorai.004G182500, Gorai.008G241500, Gorai.013G238300, Gorai.004G057700, Gorai.011G161000, Gorai.002G198900, Gorai.010G231600, Gorai.008G297700, Gorai.010G040600, Gorai.004G187800, Gorai.011G069500, Gorai.011G161400, Gorai.008G154100, Gorai.001G129500, Gorai.010G123700,
Gorai.008G226700, Gorai.009G036200, Gorai.009G183300, Gorai.013G023200, Gorai.009G042200, Gorai.005G000800, Gorai.013G046000, Gorai.008G074300, Gorai.002G135000, Gorai.012G098400, Gorai.001G122200, Gorai.005G198800, Gorai.009G322300, Gorai.001G166300, Gorai.007G094200, Gorai.011G050800, Gorai.005G096600, Gorai.004G287200, Gorai.010G136500, Gorai.001G185100, Gorai.006G154900, Gorai.004G138700, Gorai.009G057300, Gorai.009G015100, Gorai.007G149100,
Gorai.010G070900, Gorai.007G191400, Gorai.010G103000, Gorai.013G138100, Gorai.011G192700, Gorai.011G050200, Gorai.010G098000, Gorai.004G188200, Gorai.011G048000, Gorai.009G037100, Gorai.009G110000, Gorai.009G131400, Gorai.004G256200, Gorai.003G177500, Gorai.001G028100, Gorai.008G063800, Gorai.012G083100, Gorai.005G020700, Gorai.012G153300, Gorai.005G005200, Gorai.003G081600, Gorai.N005300, Gorai.013G151000, Gorai.011G112000, Gorai.008G228000,
Gorai.010G178200, Gorai.009G278500, Gorai.007G111000, Gorai.001G029800, Gorai.013G124500, Gorai.003G030900, Gorai.002G088500, Gorai.013G159000, Gorai.012G105100, Gorai.001G252300, Gorai.003G066500, Gorai.004G170600, Gorai.009G060200, Gorai.002G186200, Gorai.002G075800, Gorai.009G173900, Gorai.004G081500, Gorai.009G375700, Gorai.007G371500, Gorai.009G032200, Gorai.008G236100, Gorai.009G163000, Gorai.009G307500, Gorai.011G233600, Gorai.009G317700,
Gorai.006G112600, Gorai.001G162000, Gorai.007G303300, Gorai.011G071000, Gorai.002G142400, Gorai.001G222400, Gorai.004G122200, Gorai.004G238000, Gorai.011G121700, Gorai.007G248600, Gorai.006G058500, Gorai.006G234700, Gorai.001G009500, Gorai.011G131400, Gorai.007G300300, Gorai.010G056000, Gorai.004G073900, Gorai.007G133500, Gorai.007G263600, Gorai.009G022800, Gorai.005G164800, Gorai.001G183400, Gorai.008G050700, Gorai.010G104200, Gorai.011G173100,
Gorai.001G199800, Gorai.002G146100, Gorai.013G178500, Gorai.005G013000, Gorai.013G263800, Gorai.013G155700, Gorai.006G198500, Gorai.007G300200, Gorai.003G066700, Gorai.010G061900, Gorai.013G213600, Gorai.011G162200, Gorai.003G002500, Gorai.012G025200, Gorai.006G061900, Gorai.012G035300, Gorai.001G175100, Gorai.003G054600, Gorai.001G178700, Gorai.011G185200, Gorai.008G184000, Gorai.005G184600, Gorai.011G063700, Gorai.007G090300, Gorai.012G145100,
Gorai.002G204000, Gorai.001G035200, Gorai.006G257200, Gorai.004G115300, Gorai.009G159500, Gorai.011G125800, Gorai.010G150900, Gorai.006G149900, Gorai.013G066800, Gorai.013G146300, Gorai.001G178400, Gorai.011G287400, Gorai.004G288600, Gorai.006G102900, Gorai.006G089000, Gorai.004G129700, Gorai.011G182400, Gorai.007G377500, Gorai.006G175000, Gorai.001G242800, Gorai.004G058800, Gorai.007G009200, Gorai.009G026200, Gorai.013G165100, Gorai.006G275300,
Gorai.008G220800, Gorai.008G079900, Gorai.006G046400, Gorai.011G126900, Gorai.011G062300, Gorai.007G069800, Gorai.011G153100, Gorai.001G151000, Gorai.004G093400, Gorai.004G205400, Gorai.005G120300, Gorai.011G186600, Gorai.008G013800, Gorai.009G258200, Gorai.004G270800, Gorai.002G007500, Gorai.006G141200, Gorai.012G097400, Gorai.011G048100, Gorai.009G088800, Gorai.013G134000, Gorai.006G099400, Gorai.005G234200, Gorai.004G286800, Gorai.004G069300

Regulon: Gorai.007G094200 targets
